Organism: Agrobacterium bohemicum. Proteins placed by automatic annotation (unreviewed entries).

Sub-pathway: L-histidine from 5-phospho-alpha-D-ribose 1-diphosphate
Step 1 of 9: ATP phosphoribosyltransferase (EC 2.4.2.17). Genes: hisG (ATO67_11060, A0A135NZI9)
  1-(5-phospho-beta-D-ribosyl)-ATP + diphosphate = 5-phospho-alpha-D-ribose 1-diphosphate + ATP [RHEA:18473]
Step 2 of 9: phosphoribosyl-ATP diphosphatase (EC 3.6.1.31). Genes: hisE (ATO67_07415, A0A135P2B0)
  1-(5-phospho-beta-D-ribosyl)-ATP + H2O = 1-(5-phospho-beta-D-ribosyl)-5'-AMP + diphosphate + H(+) [RHEA:22828]
Step 3 of 9: phosphoribosyl-AMP cyclohydrolase (EC 3.5.4.19); phosphoribosyl-ATP diphosphatase (EC 3.6.1.31). Genes: hisI (ATO67_18580, A0A135P8G4)
  1-(5-phospho-beta-D-ribosyl)-5'-AMP + H2O = 1-(5-phospho-beta-D-ribosyl)-5-[(5-phospho-beta-D-ribosylamino)methylideneamino]imidazole-4-carboxamide [RHEA:20049]
  1-(5-phospho-beta-D-ribosyl)-ATP + H2O = 1-(5-phospho-beta-D-ribosyl)-5'-AMP + diphosphate + H(+) [RHEA:22828]
Step 4 of 9: 1-(5-phosphoribosyl)-5-[(5-phosphoribosylamino)methylideneamino]imidazole-4-carboxamide isomerase (EC 5.3.1.16). Genes: hisA (ATO67_07425, A0A135P2B1)
  1-(5-phospho-beta-D-ribosyl)-5-[(5-phospho-beta-D-ribosylamino)methylideneamino]imidazole-4-carboxamide = 5-[(5-phospho-1-deoxy-D-ribulos-1-ylimino)methylamino]-1-(5-phospho-beta-D-ribosyl)imidazole-4-carboxamide [RHEA:15469]
Step 5 of 9: imidazole glycerol-phosphate synthase (EC 4.3.2.10). Genes: hisF (ATO67_07420, A0A135P2E7)
  5-[(5-phospho-1-deoxy-D-ribulos-1-ylimino)methylamino]-1-(5-phospho-beta-D-ribosyl)imidazole-4-carboxamide + L-glutamine = D-erythro-1-(imidazol-4-yl)glycerol 3-phosphate + 5-amino-1-(5-phospho-beta-D-ribosyl)imidazole-4-carboxamide + L-glutamate + H(+) [RHEA:24793]
Step 5 of 9: imidazole glycerol-phosphate synthase (EC 4.3.2.10); glutaminase (EC 3.5.1.2). Genes: hisH (ATO67_07430, A0A135P2D6)
  5-[(5-phospho-1-deoxy-D-ribulos-1-ylimino)methylamino]-1-(5-phospho-beta-D-ribosyl)imidazole-4-carboxamide + L-glutamine = D-erythro-1-(imidazol-4-yl)glycerol 3-phosphate + 5-amino-1-(5-phospho-beta-D-ribosyl)imidazole-4-carboxamide + L-glutamate + H(+) [RHEA:24793]
  L-glutamine + H2O = L-glutamate + NH4(+) [RHEA:15889]
Step 6 of 9: imidazoleglycerol-phosphate dehydratase (EC 4.2.1.19). Genes: hisB (ATO67_07440, A0A135P2D0)
  D-erythro-1-(imidazol-4-yl)glycerol 3-phosphate = 3-(imidazol-4-yl)-2-oxopropyl phosphate + H2O [RHEA:11040]
Step 7 of 9: histidinol-phosphate transaminase (EC 2.6.1.9). Genes: hisC (ATO67_09250, A0A135P068)
  L-histidinol phosphate + 2-oxoglutarate = 3-(imidazol-4-yl)-2-oxopropyl phosphate + L-glutamate [RHEA:23744]
Step 8 of 9: histidinol-phosphatase (EC 3.1.3.15). Genes: ATO67_15120 (A0A135NXW7)
  L-histidinol phosphate + H2O = L-histidinol + phosphate [RHEA:14465]
Step 9 of 9: histidinol dehydrogenase (EC 1.1.1.23). Genes: hisD (ATO67_11445, A0A135NZQ9)
  L-histidinol + 2 NAD(+) + H2O = L-histidine + 2 NADH + 3 H(+) [RHEA:20641]

Not placed at a step:
Other members. Genes: hisZ (ATO67_11065, A0A135NZK1)

Pathway: L-histidine biosynthesis (amino-acid biosynthesis) in Agrobacterium bohemicum.
